Vancomycin resistance - Megamonas hypermegale
KEGG pathway mhg01502
Organism: Megamonas hypermegale (Prokaryotes > Bacteria > other Bacillota > Megamonas)
Derived from the reference map by orthology, which does not show that the pathway is active here.
Class: Human Diseases > Drug resistance: antimicrobial

Vancomycin (VCM) is a glycopeptide antibiotic agent that inhibits the synthesis of peptidolgycan in the production of bacterial cell walls. It is active in most Gram-positive bacteria and acts by binding to the D-Ala-D-Ala C-terminus of pentapeptide, thus blocking the addition of subunits to the peptidoglycan backbone. The resistance to VCM was first described among enterococci in the late 1980s in Europe. Subsequently, vancomycin-resistant enteococci (VRE) have been observed in many countries. The genes encoding resistance are carried on plasmids that can tranfer themselves from cell to cell and on tranponsons that can jump from plamids to the chromosome. Up to now, at least six resistance operon types are characterized, namely VanA, VanB, VanC, VanD, VanE and VanG. The VanA and VanB operons are detected on plasmids or in the chromosome, whereas the rest are found in the chromosome. In addition, Streptomyces, which is non-pathogenic, non-glycopeptide-producing actinomycete, also shows high-level resistance to VCM. In Streptomyces, novel genes (vanK and vanJ) are characterized with no counterparts found in the resistance clusters of pathogenic bacteria. The expression of vancomycin resistance pathway is induced by the VanS-VanR two component system, and D-Ala-D-Lac or D-Ala-D-Ser dipsipeptides are formed in place of D-Ala-D-Ala dipeptide. Thus, VCM cannot bind to pentadepsipeptide[D-Lac] or pentadepsipeptide[D-Ser]. The D-Ala-D-Lac variation shows high levels of resistance to VCM, especially in VanA type, wheras the D-Ala-D-Ser variation shows low levels of resistance. The modified pepidoglycan can interact with cross-linking enzymes (PBPs), thus cell wall is successfully formed.

## Genes
- MHY_14390: D-alanine--D-alanine ligase [K01921; EC 6.3.2.4]
- MHY_14460: Phospho-N-acetylmuramoyl-pentapeptide-transferase [K01000; EC 2.7.8.13]
- MHY_14440: UDP-N-acetylglucosamine--N-acetylmuramyl-(pentapeptide) pyrophosphoryl-undecaprenol N-acetylglucosamine transferase [K02563; EC 2.4.1.227]
